Exchange/demand reaction in Erwinia psidii IBSBF 435
Subsystem of AGORA2 Erwinia psidii IBSBF 435, a genome-scale metabolic model of Erwinia psidii IBSBF 435, version 2.01. It holds 162 reactions and 105 genes.

reaction | equation | compartment | EC | gene rule | PMID
Demand for ATP, Cytosolic | ATP + H2O => ADP + H+ + phosphate | cytosol | - | - | -
DNA replication | => DNA replication | cytosol | - | unknown gene and (Erwinia_psidii_IBSBF_435__.RAST.CDS.4137 or Erwinia_psidii_IBSBF_435__.RAST.CDS.167) and Erwinia_psidii_IBSBF_435__.RAST.CDS.1806 and Erwinia_psidii_IBSBF_435__.RAST.CDS.400 and Erwinia_psidii_IBSBF_435__.RAST.CDS.2045 and (Erwinia_psidii_IBSBF_435__.RAST.CDS.2721 or Erwinia_psidii_IBSBF_435__.RAST.CDS.4476 or Erwinia_psidii_IBSBF_435__.RAST.CDS.2566) and Erwinia_psidii_IBSBF_435__.RAST.CDS.4096 and unknown gene and Erwinia_psidii_IBSBF_435__.RAST.CDS.4108 and unknown genes and Erwinia_psidii_IBSBF_435__.RAST.CDS.1191 and Erwinia_psidii_IBSBF_435__.RAST.CDS.3321 and Erwinia_psidii_IBSBF_435__.RAST.CDS.3674 and unknown gene and Erwinia_psidii_IBSBF_435__.RAST.CDS.203 and Erwinia_psidii_IBSBF_435__.RAST.CDS.3319 and unknown gene and Erwinia_psidii_IBSBF_435__.RAST.CDS.3881 and (Erwinia_psidii_IBSBF_435__.RAST.CDS.461 or Erwinia_psidii_IBSBF_435__.RAST.CDS.3318) and unknown gene and Erwinia_psidii_IBSBF_435__.RAST.CDS.717 and Erwinia_psidii_IBSBF_435__.RAST.CDS.918 | -
Protein biosynthesis | => Protein biosynthesis | cytosol | - | Erwinia_psidii_IBSBF_435__.RAST.CDS.2935 and Erwinia_psidii_IBSBF_435__.RAST.CDS.4919 and Erwinia_psidii_IBSBF_435__.RAST.CDS.4917 and Erwinia_psidii_IBSBF_435__.RAST.CDS.2410 and Erwinia_psidii_IBSBF_435__.RAST.CDS.4937 and Erwinia_psidii_IBSBF_435__.RAST.CDS.4924 and Erwinia_psidii_IBSBF_435__.RAST.CDS.501 and Erwinia_psidii_IBSBF_435__.RAST.CDS.4939 and unknown gene and Erwinia_psidii_IBSBF_435__.RAST.CDS.4911 and Erwinia_psidii_IBSBF_435__.RAST.CDS.1090 and Erwinia_psidii_IBSBF_435__.RAST.CDS.3316 and Erwinia_psidii_IBSBF_435__.RAST.CDS.2412 and Erwinia_psidii_IBSBF_435__.RAST.CDS.2941 and (Erwinia_psidii_IBSBF_435__.RAST.CDS.4942 or Erwinia_psidii_IBSBF_435__.RAST.CDS.2060) and Erwinia_psidii_IBSBF_435__.RAST.CDS.3046 and Erwinia_psidii_IBSBF_435__.RAST.CDS.4920 and Erwinia_psidii_IBSBF_435__.RAST.CDS.707 and Erwinia_psidii_IBSBF_435__.RAST.CDS.4938 and Erwinia_psidii_IBSBF_435__.RAST.CDS.3062 and Erwinia_psidii_IBSBF_435__.RAST.CDS.3535 and Erwinia_psidii_IBSBF_435__.RAST.CDS.4943 and Erwinia_psidii_IBSBF_435__.RAST.CDS.4916 and Erwinia_psidii_IBSBF_435__.RAST.CDS.1402 and Erwinia_psidii_IBSBF_435__.RAST.CDS.3896 and Erwinia_psidii_IBSBF_435__.RAST.CDS.2936 and unknown gene and Erwinia_psidii_IBSBF_435__.RAST.CDS.1253 and Erwinia_psidii_IBSBF_435__.RAST.CDS.4947 and Erwinia_psidii_IBSBF_435__.RAST.CDS.4932 and Erwinia_psidii_IBSBF_435__.RAST.CDS.4934 and Erwinia_psidii_IBSBF_435__.RAST.CDS.1252 and Erwinia_psidii_IBSBF_435__.RAST.CDS.3533 and Erwinia_psidii_IBSBF_435__.RAST.CDS.4954 and Erwinia_psidii_IBSBF_435__.RAST.CDS.4925 and Erwinia_psidii_IBSBF_435__.RAST.CDS.4274 and unknown gene and Erwinia_psidii_IBSBF_435__.RAST.CDS.4936 and Erwinia_psidii_IBSBF_435__.RAST.CDS.4931 and Erwinia_psidii_IBSBF_435__.RAST.CDS.3361 and Erwinia_psidii_IBSBF_435__.RAST.CDS.1108 and Erwinia_psidii_IBSBF_435__.RAST.CDS.2836 and unknown gene and Erwinia_psidii_IBSBF_435__.RAST.CDS.4945 and Erwinia_psidii_IBSBF_435__.RAST.CDS.916 and Erwinia_psidii_IBSBF_435__.RAST.CDS.1389 and Erwinia_psidii_IBSBF_435__.RAST.CDS.2939 and Erwinia_psidii_IBSBF_435__.RAST.CDS.4921 and Erwinia_psidii_IBSBF_435__.RAST.CDS.395 and Erwinia_psidii_IBSBF_435__.RAST.CDS.1507 and Erwinia_psidii_IBSBF_435__.RAST.CDS.4136 and Erwinia_psidii_IBSBF_435__.RAST.CDS.4882 and Erwinia_psidii_IBSBF_435__.RAST.CDS.106 and Erwinia_psidii_IBSBF_435__.RAST.CDS.3362 and (Erwinia_psidii_IBSBF_435__.RAST.CDS.2059 or Erwinia_psidii_IBSBF_435__.RAST.CDS.1190) and Erwinia_psidii_IBSBF_435__.RAST.CDS.4243 and Erwinia_psidii_IBSBF_435__.RAST.CDS.4944 and Erwinia_psidii_IBSBF_435__.RAST.CDS.3534 and Erwinia_psidii_IBSBF_435__.RAST.CDS.2938 and Erwinia_psidii_IBSBF_435__.RAST.CDS.4605 and Erwinia_psidii_IBSBF_435__.RAST.CDS.4933 and Erwinia_psidii_IBSBF_435__.RAST.CDS.1091 and Erwinia_psidii_IBSBF_435__.RAST.CDS.1057 and Erwinia_psidii_IBSBF_435__.RAST.CDS.4922 and Erwinia_psidii_IBSBF_435__.RAST.CDS.1362 and Erwinia_psidii_IBSBF_435__.RAST.CDS.4912 and Erwinia_psidii_IBSBF_435__.RAST.CDS.4602 and Erwinia_psidii_IBSBF_435__.RAST.CDS.3875 and Erwinia_psidii_IBSBF_435__.RAST.CDS.4604 and Erwinia_psidii_IBSBF_435__.RAST.CDS.4923 and Erwinia_psidii_IBSBF_435__.RAST.CDS.1399 and Erwinia_psidii_IBSBF_435__.RAST.CDS.4926 and Erwinia_psidii_IBSBF_435__.RAST.CDS.1153 and Erwinia_psidii_IBSBF_435__.RAST.CDS.4918 and Erwinia_psidii_IBSBF_435__.RAST.CDS.4940 and Erwinia_psidii_IBSBF_435__.RAST.CDS.1058 and Erwinia_psidii_IBSBF_435__.RAST.CDS.4935 | -
RNA transcription | => RNA transcription | cytosol | - | Erwinia_psidii_IBSBF_435__.RAST.CDS.4138 and Erwinia_psidii_IBSBF_435__.RAST.CDS.3536 and unknown gene and Erwinia_psidii_IBSBF_435__.RAST.CDS.1104 and Erwinia_psidii_IBSBF_435__.RAST.CDS.4129 and Erwinia_psidii_IBSBF_435__.RAST.CDS.4946 and Erwinia_psidii_IBSBF_435__.RAST.CDS.3315 and unknown genes and Erwinia_psidii_IBSBF_435__.RAST.CDS.1421 and Erwinia_psidii_IBSBF_435__.RAST.CDS.3537 and Erwinia_psidii_IBSBF_435__.RAST.CDS.326 and Erwinia_psidii_IBSBF_435__.RAST.CDS.1401 | -
Boundary reactions, cytosol, leaves the system: 2-(Hydroxymethyl)phenol; 4-Hydroxy-benzyl alcohol; 5-deoxyribose; 5-Methylthio-D-ribose; Hydroquinone; L-homocysteine.
Boundary reactions, cytosol, both ways: 4,5-dihydroxy-2,3-pentanedione; Produced biomass.
Boundary reactions, extracellular space, both ways: (S)-propane-1,2-diol; meso-2,6-Diaminoheptanedioate; 2-Hydroxyphenylacetate; L-cysteate(1-); Acetate; Acetaldehyde; N-acetyl-D-glucosamine; Adenosine; D-alanine; L-alanine; L-alanyl-L-aspartate; L-alanyl-L-glutamine; L-alanyl-L-glutamate; L-alanylglycine; L-alanyl-L-histidine; L-alanyl-L-leucine; L-alanyl-L-threonine; Allantoin; L-arabinose; Arbutin; L-arginine; L-aspartate; butanesulfonate; calcium(2+); Cob(I)alamin; Cadmium; cellobiose; L-cysteinylglycine; Citrate; Chloride; Carbon dioxide; Co2+; cytosine; Cu2+; Cytidine; 2-deoxyadenosine; Deoxycytidine; Deoxyguanosine; Diacetyl; Deoxyinosine; 2-deoxy-D-ribose; Deoxyuridine; Ethanolamine; ethanesulfonate; Ethanol; Fe2+; Fe3+; Ferrichrome; Folate; Formate; D-Fructose; Fumarate; D-Galactose; D-Galactarate; galactitol; D-Galacturonate; D-Glucosamine; D-glucose; D-gluconate; D-glucarate(2-); D-glucuronate; L-glutamine; L-glutamate; Glycine; Glycyl-L-asparagine; Glycyl-L-aspartate; glycine betaine; Glycerol; Glycerol 3-phosphate; Gly-Cys; Glycyl-L-glutamine; Glycyl-L-glutamate; Glycylleucine; Glycyl-L-methionine; Glycylphenylalanine; Glycylproline; Glycyl-L-tyrosine; Guanosine; proton; Water; Hydrogen sulfide; Hexadecanoate (n-C16:0); hexanesulfonate; Hg2+; L-histidine; Hypoxanthine; L-isoleucine; myo-inositol; Inosine; Isethionic acid; potassium; D-lactate; L-leucine; L-lysine; L-malate; Maltose; Maltohexaose; maltotriose; D-Mannose; D-Methionine; L-methionine; L-methionyl-L-alanine; L-methionine-R-sulfoxide; L-Methionine Sulfoxide; magnesium; Mn2+; D-Mannitol; 3-(n-Morpholino)Propanesulfonic Acid; methanesulfonate; Sodium; Ammonium; NMN; O2; octadecanoate (n-C18:0); Ornithine; oxalate(2-); Lead; L-phenylalanine; Protoheme; hydrogenphosphate; (R)-Pantothenate; Diphosphate; L-proline; Putrescine; D-ribose; L-Rhamnose; Salicin; D-glucitol; D-serine; L-serine; Siroheme; sulfate; Spermidine; Succinate; Sucrose; sulfoacetate; Taurine; Thiamin; Thymidine; Trehalose; L-tryptophan; thiosulfate(2-); tetradecanoate (n-C14:0); L-tyrosine; uracil; Uridine; L-valine; Xanthine; aldehydo-D-xylose; Zinc.

Genes: Erwinia_psidii_IBSBF_435__.RAST.CDS.4137, Erwinia_psidii_IBSBF_435__.RAST.CDS.167, Erwinia_psidii_IBSBF_435__.RAST.CDS.1806, Erwinia_psidii_IBSBF_435__.RAST.CDS.400, Erwinia_psidii_IBSBF_435__.RAST.CDS.2045, Erwinia_psidii_IBSBF_435__.RAST.CDS.2721, Erwinia_psidii_IBSBF_435__.RAST.CDS.4476, Erwinia_psidii_IBSBF_435__.RAST.CDS.2566, Erwinia_psidii_IBSBF_435__.RAST.CDS.4096, Erwinia_psidii_IBSBF_435__.RAST.CDS.4108, Erwinia_psidii_IBSBF_435__.RAST.CDS.1191, Erwinia_psidii_IBSBF_435__.RAST.CDS.3321, Erwinia_psidii_IBSBF_435__.RAST.CDS.3674, Erwinia_psidii_IBSBF_435__.RAST.CDS.203, Erwinia_psidii_IBSBF_435__.RAST.CDS.3319, Erwinia_psidii_IBSBF_435__.RAST.CDS.3881, Erwinia_psidii_IBSBF_435__.RAST.CDS.461, Erwinia_psidii_IBSBF_435__.RAST.CDS.3318, Erwinia_psidii_IBSBF_435__.RAST.CDS.717, Erwinia_psidii_IBSBF_435__.RAST.CDS.918, Erwinia_psidii_IBSBF_435__.RAST.CDS.2935, Erwinia_psidii_IBSBF_435__.RAST.CDS.4919, Erwinia_psidii_IBSBF_435__.RAST.CDS.4917, Erwinia_psidii_IBSBF_435__.RAST.CDS.2410, Erwinia_psidii_IBSBF_435__.RAST.CDS.4937, Erwinia_psidii_IBSBF_435__.RAST.CDS.4924, Erwinia_psidii_IBSBF_435__.RAST.CDS.501, Erwinia_psidii_IBSBF_435__.RAST.CDS.4939, Erwinia_psidii_IBSBF_435__.RAST.CDS.4911, Erwinia_psidii_IBSBF_435__.RAST.CDS.1090, Erwinia_psidii_IBSBF_435__.RAST.CDS.3316, Erwinia_psidii_IBSBF_435__.RAST.CDS.2412, Erwinia_psidii_IBSBF_435__.RAST.CDS.2941, Erwinia_psidii_IBSBF_435__.RAST.CDS.4942, Erwinia_psidii_IBSBF_435__.RAST.CDS.2060, Erwinia_psidii_IBSBF_435__.RAST.CDS.3046, Erwinia_psidii_IBSBF_435__.RAST.CDS.4920, Erwinia_psidii_IBSBF_435__.RAST.CDS.707, Erwinia_psidii_IBSBF_435__.RAST.CDS.4938, Erwinia_psidii_IBSBF_435__.RAST.CDS.3062, Erwinia_psidii_IBSBF_435__.RAST.CDS.3535, Erwinia_psidii_IBSBF_435__.RAST.CDS.4943, Erwinia_psidii_IBSBF_435__.RAST.CDS.4916, Erwinia_psidii_IBSBF_435__.RAST.CDS.1402, Erwinia_psidii_IBSBF_435__.RAST.CDS.3896, Erwinia_psidii_IBSBF_435__.RAST.CDS.2936, Erwinia_psidii_IBSBF_435__.RAST.CDS.1253, Erwinia_psidii_IBSBF_435__.RAST.CDS.4947, Erwinia_psidii_IBSBF_435__.RAST.CDS.4932, Erwinia_psidii_IBSBF_435__.RAST.CDS.4934, Erwinia_psidii_IBSBF_435__.RAST.CDS.1252, Erwinia_psidii_IBSBF_435__.RAST.CDS.3533, Erwinia_psidii_IBSBF_435__.RAST.CDS.4954, Erwinia_psidii_IBSBF_435__.RAST.CDS.4925, Erwinia_psidii_IBSBF_435__.RAST.CDS.4274, Erwinia_psidii_IBSBF_435__.RAST.CDS.4936, Erwinia_psidii_IBSBF_435__.RAST.CDS.4931, Erwinia_psidii_IBSBF_435__.RAST.CDS.3361, Erwinia_psidii_IBSBF_435__.RAST.CDS.1108, Erwinia_psidii_IBSBF_435__.RAST.CDS.2836, Erwinia_psidii_IBSBF_435__.RAST.CDS.4945, Erwinia_psidii_IBSBF_435__.RAST.CDS.916, Erwinia_psidii_IBSBF_435__.RAST.CDS.1389, Erwinia_psidii_IBSBF_435__.RAST.CDS.2939, Erwinia_psidii_IBSBF_435__.RAST.CDS.4921, Erwinia_psidii_IBSBF_435__.RAST.CDS.395, Erwinia_psidii_IBSBF_435__.RAST.CDS.1507, Erwinia_psidii_IBSBF_435__.RAST.CDS.4136, Erwinia_psidii_IBSBF_435__.RAST.CDS.4882, Erwinia_psidii_IBSBF_435__.RAST.CDS.106, Erwinia_psidii_IBSBF_435__.RAST.CDS.3362, Erwinia_psidii_IBSBF_435__.RAST.CDS.2059, Erwinia_psidii_IBSBF_435__.RAST.CDS.1190, Erwinia_psidii_IBSBF_435__.RAST.CDS.4243, Erwinia_psidii_IBSBF_435__.RAST.CDS.4944, Erwinia_psidii_IBSBF_435__.RAST.CDS.3534, Erwinia_psidii_IBSBF_435__.RAST.CDS.2938, Erwinia_psidii_IBSBF_435__.RAST.CDS.4605, Erwinia_psidii_IBSBF_435__.RAST.CDS.4933, Erwinia_psidii_IBSBF_435__.RAST.CDS.1091, Erwinia_psidii_IBSBF_435__.RAST.CDS.1057, Erwinia_psidii_IBSBF_435__.RAST.CDS.4922, Erwinia_psidii_IBSBF_435__.RAST.CDS.1362, Erwinia_psidii_IBSBF_435__.RAST.CDS.4912, Erwinia_psidii_IBSBF_435__.RAST.CDS.4602, Erwinia_psidii_IBSBF_435__.RAST.CDS.3875, Erwinia_psidii_IBSBF_435__.RAST.CDS.4604, Erwinia_psidii_IBSBF_435__.RAST.CDS.4923, Erwinia_psidii_IBSBF_435__.RAST.CDS.1399, Erwinia_psidii_IBSBF_435__.RAST.CDS.4926, Erwinia_psidii_IBSBF_435__.RAST.CDS.1153, Erwinia_psidii_IBSBF_435__.RAST.CDS.4918, Erwinia_psidii_IBSBF_435__.RAST.CDS.4940, Erwinia_psidii_IBSBF_435__.RAST.CDS.1058, Erwinia_psidii_IBSBF_435__.RAST.CDS.4935, Erwinia_psidii_IBSBF_435__.RAST.CDS.4138, Erwinia_psidii_IBSBF_435__.RAST.CDS.3536, Erwinia_psidii_IBSBF_435__.RAST.CDS.1104, Erwinia_psidii_IBSBF_435__.RAST.CDS.4129, Erwinia_psidii_IBSBF_435__.RAST.CDS.4946, Erwinia_psidii_IBSBF_435__.RAST.CDS.3315, Erwinia_psidii_IBSBF_435__.RAST.CDS.1421, Erwinia_psidii_IBSBF_435__.RAST.CDS.3537, Erwinia_psidii_IBSBF_435__.RAST.CDS.326, Erwinia_psidii_IBSBF_435__.RAST.CDS.1401